A KEGG organism pathway
Organism: Citrobacter arsenatis (Prokaryotes > Bacteria > Enterobacteria > Citrobacter)
Derived from the reference map by orthology, which does not show that the pathway is active here.

[Reaction sequence 1]
(1) D-Fructose 6-phosphate => D-Glucosamine 6-phosphate. L-Glutamine + D-Fructose 6-phosphate <=> L-Glutamate + D-Glucosamine 6-phosphate (R00768, EC 2.6.1.16). Catalysed by glutamine---fructose-6-phosphate transaminase (isomerizing): glmS (E1B03_01045).
(2) D-Glucosamine 6-phosphate <=> alpha-D-Glucosamine 1-phosphate. alpha-D-Glucosamine 1-phosphate <=> D-Glucosamine 6-phosphate (R02060, EC 5.4.2.10). Catalysed by phosphoglucosamine mutase: glmM (E1B03_23385).
(3) alpha-D-Glucosamine 1-phosphate => N-Acetyl-alpha-D-glucosamine 1-phosphate. Acetyl-CoA + alpha-D-Glucosamine 1-phosphate <=> CoA + N-Acetyl-alpha-D-glucosamine 1-phosphate (R05332, EC 2.3.1.157). Catalysed by bifunctional UDP-N-acetylglucosamine pyrophosphorylase / glucosamine-1-phosphate N-acetyltransferase: glmU (E1B03_01050).
(4) N-Acetyl-alpha-D-glucosamine 1-phosphate => UDP-N-acetyl-alpha-D-glucosamine. UTP + N-Acetyl-alpha-D-glucosamine 1-phosphate <=> Diphosphate + UDP-N-acetyl-alpha-D-glucosamine (R00416, EC 2.7.7.23). Catalysed by bifunctional UDP-N-acetylglucosamine pyrophosphorylase / glucosamine-1-phosphate N-acetyltransferase: glmU.
(5) UDP-N-acetyl-alpha-D-glucosamine => UDP-N-acetyl-3-(1-carboxyvinyl)-D-glucosamine. Phosphoenolpyruvate + UDP-N-acetyl-alpha-D-glucosamine <=> UDP-N-acetyl-3-(1-carboxyvinyl)-D-glucosamine + Orthophosphate (R00660, EC 2.5.1.7). Catalysed by UDP-N-acetylglucosamine 1-carboxyvinyltransferase: murA (E1B03_23460).
(6) UDP-N-acetyl-3-(1-carboxyvinyl)-D-glucosamine => UDP-N-acetylmuramate. UDP-N-acetylmuramate + NAD+ <=> UDP-N-acetyl-3-(1-carboxyvinyl)-D-glucosamine + NADH + H+ (R03191, EC 1.3.1.98). Catalysed by UDP-N-acetylmuramate dehydrogenase: murB (E1B03_02285). Alternatively: UDP-N-acetylmuramate + NADP+ <=> UDP-N-acetyl-3-(1-carboxyvinyl)-D-glucosamine + NADPH + H+ (R03192, EC 1.3.1.98). Catalysed by UDP-N-acetylmuramate dehydrogenase: murB.

[Reaction sequence 2]
(1) alpha-D-Glucose => alpha-D-Glucose 6-phosphate. ATP + alpha-D-Glucose <=> ADP + alpha-D-Glucose 6-phosphate (R01786, EC 2.7.1.2). Catalysed by glucokinase: E1B03_18920.
(2) alpha-D-Glucose 6-phosphate <=> D-Glucose 1-phosphate. D-Glucose 1-phosphate <=> alpha-D-Glucose 6-phosphate (R00959, EC 5.4.2.2). Catalysed by phosphoglucomutase: E1B03_08580.
(3) D-Glucose 1-phosphate <=> UDP-glucose. UTP + D-Glucose 1-phosphate <=> Diphosphate + UDP-glucose (R00289, EC 2.7.7.9). Catalysed by UTP--glucose-1-phosphate uridylyltransferase: galU (E1B03_14805), galF (E1B03_17015).

[Reaction sequence 3]
(1) D-Fructose 6-phosphate <=> D-Mannose 6-phosphate. D-Mannose 6-phosphate <=> D-Fructose 6-phosphate (R00772, EC 5.3.1.8). Catalysed by mannose-6-phosphate isomerase: manA (E1B03_12745).
(2) D-Mannose 6-phosphate <=> D-Mannose 1-phosphate (R01818, EC 5.4.2.8). Catalysed by phosphomannomutase: E1B03_16955, cpsG (E1B03_17045).
(3) D-Mannose 1-phosphate <=> GDP-mannose. GTP + D-Mannose 1-phosphate <=> Diphosphate + GDP-mannose (R00885, EC 2.7.7.13). Catalysed by mannose-1-phosphate guanylyltransferase: E1B03_16960, cpsB (E1B03_17050).

[Reaction sequence 4]
(1) alpha-D-Galactose => alpha-D-Galactose 1-phosphate. ATP + alpha-D-Galactose <=> ADP + alpha-D-Galactose 1-phosphate (R01092, EC 2.7.1.6). Catalysed by galactokinase: galK (E1B03_08950).
(2) alpha-D-Galactose 1-phosphate <=> UDP-alpha-D-galactose. UDP-glucose + alpha-D-Galactose 1-phosphate <=> D-Glucose 1-phosphate + UDP-alpha-D-galactose (R00955, EC 2.7.7.12). Catalysed by UDPglucose--hexose-1-phosphate uridylyltransferase: galT (E1B03_08955).

[Reaction sequence 5]
(1) UDP-glucose => UDP-glucuronate. UDP-glucose + H2O + 2 NAD+ <=> UDP-glucuronate + 2 NADH + 2 H+ (R00286, EC 1.1.1.22). Catalysed by UDPglucose 6-dehydrogenase: E1B03_16935.
(2) UDP-glucuronate <=> UDP-D-galacturonate (R01385, EC 5.1.3.6). Catalysed by UDP-glucuronate 4-epimerase: E1B03_16930.

[Further reactions]
  1,6-Anhydro-N-acetyl-beta-muramate => N-Acetylmuramic acid 6-phosphate. ATP + 1,6-Anhydro-N-acetyl-beta-muramate + H2O <=> ADP + N-Acetylmuramic acid 6-phosphate (R12755, EC 2.7.1.170). Catalysed by anhydro-N-acetylmuramic acid kinase: anmK (E1B03_12615).
  N-Acetyl-D-glucosamine => N-Acetyl-D-glucosamine 6-phosphate. ATP + N-Acetyl-D-glucosamine <=> ADP + N-Acetyl-D-glucosamine 6-phosphate (R01201, EC 2.7.1.59). Catalysed by N-acetylglucosamine kinase: nagK (E1B03_10830), E1B03_23160.
  UDP-glucose <=> UDP-alpha-D-galactose (R00291, EC 5.1.3.2). Catalysed by UDP-glucose 4-epimerase: galE (E1B03_08960), galE (E1B03_20300).
  D-Glucosamine 6-phosphate => D-Fructose 6-phosphate. D-Glucosamine 6-phosphate + H2O <=> D-Fructose 6-phosphate + Ammonia (R00765, EC 3.5.99.6). Catalysed by glucosamine-6-phosphate deaminase: nagB (E1B03_08505).
  UDP-N-acetyl-alpha-D-glucosamine <=> UDP-N-acetyl-D-mannosamine (R00420, EC 5.1.3.14). Catalysed by UDP-N-acetylglucosamine 2-epimerase (non-hydrolysing): E1B03_01315.
  Chitin => N-Acetyl-D-glucosamine. Chitin + H2O <=> N-Acetyl-D-glucosamine + Chitin (R01206, EC 3.2.1.14). Catalysed by chitinase: E1B03_11615.
  N-Acetyl-D-mannosamine => N-Acetyl-D-mannosamine 6-phosphate. ATP + N-Acetyl-D-mannosamine <=> ADP + N-Acetyl-D-mannosamine 6-phosphate (R02705, EC 2.7.1.60). Catalysed by N-acylmannosamine kinase: E1B03_23640.
  N-Acetyl-D-mannosamine 6-phosphate <=> N-Acetyl-D-glucosamine 6-phosphate. N-Acetyl-D-glucosamine 6-phosphate <=> N-Acetyl-D-mannosamine 6-phosphate (R02087, EC 5.1.3.9). Catalysed by N-acylglucosamine-6-phosphate 2-epimerase: E1B03_21175, E1B03_23645.
  N-Acetyl-D-glucosamine 6-phosphate => D-Glucosamine 6-phosphate. N-Acetyl-D-glucosamine 6-phosphate + H2O <=> D-Glucosamine 6-phosphate + Acetate (R02059, EC 3.5.1.25). Catalysed by N-acetylglucosamine-6-phosphate deacetylase: nagA (E1B03_08500).
  N-Acetyl-D-glucosamine => N-Acetyl-D-glucosamine 6-phosphate. Protein N(pi)-phospho-L-histidine + N-Acetyl-D-glucosamine <=> Protein histidine + N-Acetyl-D-glucosamine 6-phosphate (R05199, EC 2.7.1.193). Catalysed by sugar PTS system EIIA component: E1B03_19080; N-acetylglucosamine PTS system EIICBA or EIICB component: nagE (E1B03_08510).
  Chitosan => D-Glucosaminide. Chitosan + H2O <=> D-Glucosaminide + Chitosan (R02833, EC 3.2.1.132). Catalysed by chitosanase: E1B03_13925.
  Chitin => Chitobiose. Chitin + H2O <=> Chitobiose + Chitin (R02334, EC 3.2.1.14). Catalysed by chitinase: E1B03_11615.
  Chitobiose => N-Acetyl-D-glucosamine. Chitobiose + H2O <=> 2 N-Acetyl-D-glucosamine (R00022, EC 3.2.1.52). Catalysed by beta-N-acetylhexosaminidase: nagZ (E1B03_10755).
  N-Acetylmuramic acid 6-phosphate <=> N-Acetyl-D-glucosamine 6-phosphate. (R)-Lactate + N-Acetyl-D-glucosamine 6-phosphate <=> N-Acetylmuramic acid 6-phosphate + H2O (R08555, EC 4.2.1.126). Catalysed by N-acetylmuramic acid 6-phosphate etherase: murQ (E1B03_19790).
  N-Acetylmuramate => N-Acetylmuramic acid 6-phosphate. N-Acetylmuramate + Protein N(pi)-phospho-L-histidine <=> N-Acetylmuramic acid 6-phosphate + Protein histidine (R08559, EC 2.7.1.192). Catalysed by sugar PTS system EIIA component: E1B03_19080.
  alpha-D-Glucose 6-phosphate <=> beta-D-Fructose 6-phosphate (R02740, EC 5.3.1.9). Catalysed by glucose-6-phosphate isomerase: E1B03_02585; glucose-6-phosphate isomerase, archaeal: E1B03_04660, E1B03_04665.
  alpha-D-Glucose 6-phosphate <=> D-Fructose 6-phosphate (R13199, EC 5.3.1.9). Catalysed by glucose-6-phosphate isomerase: E1B03_02585; glucose-6-phosphate isomerase, archaeal: E1B03_04660, E1B03_04665.
  D-Glucose 1-phosphate <=> ADP-glucose. ATP + D-Glucose 1-phosphate <=> Diphosphate + ADP-glucose (R00948, EC 2.7.7.27). Catalysed by glucose-1-phosphate adenylyltransferase: glgC (E1B03_24605).
  D-Mannose => D-Mannose 6-phosphate. Protein N(pi)-phospho-L-histidine + D-Mannose <=> Protein histidine + D-Mannose 6-phosphate (R02630, EC 2.7.1.191). Catalysed by mannose PTS system EIIA component: E1B03_04685; mannose PTS system EIIAB component: manX (E1B03_15765); mannose PTS system EIIC component: E1B03_15770, E1B03_04675; mannose PTS system EIID component: E1B03_15775.
  GDP-L-fucose <=> GDP-4-dehydro-6-deoxy-D-mannose. GDP-L-fucose + NADP+ <=> GDP-4-dehydro-6-deoxy-D-mannose + NADPH + H+ (R05692, EC 1.1.1.271). Catalysed by GDP-L-fucose synthase: E1B03_16970, E1B03_17065.
  D-Fructose => D-Fructose 6-phosphate. ATP + D-Fructose <=> ADP + D-Fructose 6-phosphate (R00760, EC 2.7.1.4). Catalysed by fructokinase: E1B03_06120, E1B03_06640, E1B03_01580.
  D-Glucose => alpha-D-Glucose 6-phosphate. Protein N(pi)-phospho-L-histidine + D-Glucose <=> Protein histidine + alpha-D-Glucose 6-phosphate (R02738, EC 2.7.1.199). Catalysed by sugar PTS system EIIA component: E1B03_19080; glucose PTS system EIICB or EIICBA component: ptsG (E1B03_10635); maltose/glucose PTS system EIICB component: malX (E1B03_12730), E1B03_21180.

[Other genes on the map]
  nanA (E1B03_23655): N-acetylneuraminate lyase [K01639; EC 4.1.3.3]
  wecC (E1B03_01320): UDP-N-acetyl-D-mannosamine dehydrogenase [K02472; EC 1.1.1.336]
  arnA (E1B03_18230): bifunctional UDP-4-amino-4-deoxy-L-arabinose formyltransferase/UDP-glucuronic acid oxidase ArnA [K10011; EC 2.1.2.13, 1.1.1.305]
  arnB (E1B03_18220): UDP-4-amino-4-deoxy-L-arabinose aminotransferase [K07806; EC 2.6.1.87]
  arnC (E1B03_18225): undecaprenyl-phosphate 4-deoxy-4-formamido-L-arabinose transferase [K10012; EC 2.4.2.53]
  E1B03_18235: undecaprenyl phosphate-alpha-L-ara4FN deformylase [K13014; EC 3.5.1.-]
  gmd (E1B03_16975): GDP-mannose 4,6-dehydratase [K01711; EC 4.2.1.47]
  gmd (E1B03_17070): GDP-mannose 4,6-dehydratase [K01711; EC 4.2.1.47]

[Compounds on the reference map, across all species]
UDP-glucose; D-Glucose; UDP-N-acetyl-alpha-D-glucosamine; UDP-alpha-D-galactose; D-Fructose 6-phosphate; D-Fructose; GDP-mannose; D-Glucose 1-phosphate; CMP-N-acetylneuraminate; N-Acetyl-D-glucosamine; D-Mannose; UDP-glucuronate; D-Xylose; UDP-D-xylose; D-Glucuronate; UDP-N-acetyl-D-galactosamine; D-Arabinose; L-Arabinose; alpha-D-Glucose; N-Acetylneuraminate; D-Mannose 6-phosphate; GDP-L-fucose; D-Glucosamine; D-Galacturonate; D-Glucosamine 6-phosphate; N-Acetyl-D-glucosamine 6-phosphate; GDP-glucose; alpha-D-Galactose 1-phosphate; Chitin; ADP-glucose; CDP-glucose; UDP-D-galacturonate; D-Mannose 1-phosphate; N-Acetyl-D-mannosamine; alpha-D-Glucose 6-phosphate; Pectin; Chitosan; UDP-L-arabinose; GDP-D-mannuronate; alpha-D-Galactose; Ferricytochrome b5; Ferrocytochrome b5; L-Fucose; UDP-N-acetylmuramate; N-Acetyl-D-galactosamine; UDP-N-acetyl-D-mannosamine; CDP-4-dehydro-6-deoxy-D-glucose; GDP-4-dehydro-6-deoxy-D-mannose; UDP-apiose; Chitobiose; CDP-abequose; UDP-L-rhamnose; GDP-L-galactose; 1,4-beta-D-Xylan; Arabinan; N-Acetylmuramate; GDP-6-deoxy-D-talose; L-Fucose 1-phosphate; GDP-6-deoxy-D-mannose; N-Glycoloyl-neuraminate; CDP-3,6-dideoxy-D-glucose; CDP-3,6-dideoxy-D-mannose; CMP-N-glycoloylneuraminate; UDP-alpha-D-galactofuranose; beta-L-Arabinose 1-phosphate; 1-Phospho-alpha-D-galacturonate; UDP-4-dehydro-6-deoxy-D-glucose; N-Acetyl-D-mannosamine 6-phosphate; CDP-4-dehydro-3,6-dideoxy-D-glucose; N-Acetyl-alpha-D-glucosamine 1-phosphate; UDP-N-acetyl-2-amino-2-deoxy-D-glucuronate; UDP-2-acetamido-4-dehydro-2,6-dideoxyglucose; UDP-2-acetamido-4-amino-2,4,6-trideoxy-alpha-D-glucose; UDP-N-acetyl-3-(1-carboxyvinyl)-D-glucosamine; D-Glucuronate 1-phosphate; D-Glucosaminide; alpha-D-Glucosamine 1-phosphate; UDP-N-acetyl-D-mannosaminouronate; N-Acetylneuraminate 9-phosphate; D-Galactosamine 6-phosphate; UDP-6-sulfoquinovose; UDP-N-acetyl-D-galactosaminuronic acid; GDP-L-gulose; UDP-L-Ara4N; UDP-L-Ara4FN; UDP-L-Ara4O; Undecaprenyl phosphate alpha-L-Ara4FN; Undecaprenyl phosphate alpha-L-Ara4N; alpha-D-Arabinopyranose 1-phosphate; N-Acetylmuramic acid 6-phosphate; GDP-D-arabinopyranose; CDP-4-dehydro-3,6-dideoxy-D-glucose epimer; CDP-ascarylose; UDP-4-keto-rhamnose; N-Acetyl-alpha-D-galactosamine 1-phosphate; UDP-L-arabinofuranose; UDP-2,3-diacetamido-2,3-dideoxy-alpha-D-glucuronate; UDP-2,3-diacetamido-2,3-dideoxy-alpha-D-mannuronate; 1,6-Anhydro-N-acetyl-beta-muramate; UDP-2-acetamido-2,6-dideoxy-beta-L-arabino-hexos-4-ulose; UDP-4-amino-4,6-dideoxy-N-acetyl-beta-L-altrosamine; UDP-2,4-bis(acetamido)-2,4,6-trideoxy-beta-L-altropyranose; 2,4-Bis(acetamido)-2,4,6-trideoxy-beta-L-altropyranose; Pseudaminic acid; CMP-pseudaminic acid; UDP-N,N'-diacetylbacillosamine; UDP-2-acetamido-3-amino-2,3-dideoxy-alpha-D-glucuronate; UDP-2-acetamido-2-deoxy-alpha-D-ribo-hex-3-uluronate; N,N'-Diacetyllegionaminate; CMP-N,N'-diacetyllegionaminate; 2,4-Diacetamido-2,4,6-trideoxy-D-mannopyranose; GDP-4-amino-4,6-dideoxy-alpha-D-mannose; GDP-4-acetamido-4,6-dideoxy-alpha-D-mannose; 3-Deoxy-D-glycero-D-galacto-non-2-ulopyranosonate; N-Acetylmuramic acid alpha-1-phosphate; 3-Deoxy-D-glycero-D-galacto-non-2-ulopyranosonate 9-phosphate; CMP-3-deoxy-D-glycero-D-galacto-non-2-ulopyranosonate; alpha-D-Galactosamine 1-phosphate; UDP-N-acetyl-alpha-D-xylosamine

The pathway described above: Amino sugar and nucleotide sugar metabolism - Citrobacter arsenatis
KEGG pathway cars00520
Class: Metabolism > Carbohydrate metabolism

[Modules complete in this genome]
  UDP-Glc biosynthesis, Glc => UDP-Glc (M00549)
  UDP-Gal biosynthesis, Gal => UDP-Gal (M00554)
  UDP-GlcNAc biosynthesis, prokaryotes, Fru-6P => UDP-GlcNAc (M00909)
  UDP-MurNAc biosynthesis, Fru-6P => UDP-MurNAc (M00995)
  UDP-GlcA/GalA biosynthesis, UDP-Glc => UDP-GlcA => UDP-GalA (M00999)
  GDP-Man biosynthesis, Fru-6P => GDP-Man (M01000)

[Related pathways]
  Glycolysis / Gluconeogenesis; Pentose and glucuronate interconversions; Fructose and mannose metabolism; Galactose metabolism; Ascorbate and aldarate metabolism; Starch and sucrose metabolism; Polyketide sugar unit biosynthesis; Acarbose and validamycin biosynthesis; Lipopolysaccharide biosynthesis; Peptidoglycan biosynthesis
